# Zosma123g00270 targets

Organism: Zostera marina
Source: PlantRegMap
Method: promoter scan with the factor's binding motif, no further support

Genes with the motif in their promoter (216):
Zosma101g00710, Zosma101g00720, Zosma101g00840, Zosma104g00030, Zosma104g00380, Zosma105g00140, Zosma106g00620, Zosma107g00400, Zosma107g00790, Zosma109g00390, Zosma10g00500, Zosma10g01020, Zosma114g00800, Zosma116g00620, Zosma116g00790, Zosma118g00400, Zosma119g00190, Zosma11g01290, Zosma120g00220, Zosma121g00770, Zosma123g00030, Zosma123g00130, Zosma125g00020, Zosma125g00190, Zosma125g00280,
Zosma125g00440, Zosma127g00250, Zosma128g00010, Zosma12g00490, Zosma131g00030, Zosma133g00210, Zosma133g00600, Zosma139g00160, Zosma13g00730, Zosma141g00210, Zosma144g00100, Zosma146g00480, Zosma146g00670, Zosma148g00390, Zosma14g00830, Zosma151g00200, Zosma153g00300, Zosma154g00460, Zosma157g00060, Zosma15g00840, Zosma15g00930, Zosma15g01020, Zosma15g01770, Zosma161g00230, Zosma162g00080,
Zosma164g00130, Zosma164g00140, Zosma165g00350, Zosma166g00540, Zosma168g00060, Zosma168g00170, Zosma169g00010, Zosma169g00080, Zosma169g00090, Zosma16g00220, Zosma16g00240, Zosma16g00470, Zosma16g00660, Zosma16g01270, Zosma170g00240, Zosma170g00510, Zosma173g00160, Zosma176g00280, Zosma177g00060, Zosma17g00870, Zosma17g01010, Zosma183g00260, Zosma185g00390, Zosma185g00560, Zosma186g00160,
Zosma187g00190, Zosma18g00250, Zosma18g00770, Zosma18g00810, Zosma18g00920, Zosma1950g00010, Zosma196g00150, Zosma198g00150, Zosma19g00150, Zosma19g00170, Zosma1g00250, Zosma1g00700, Zosma1g01340, Zosma1g01500, Zosma200g00190, Zosma200g00200, Zosma201g00290, Zosma208g00280, Zosma209g00450, Zosma20g00120, Zosma214g00150, Zosma214g00250, Zosma220g00110, Zosma22g00690, Zosma235g00280,
Zosma237g00060, Zosma237g00070, Zosma238g00070, Zosma241g00180, Zosma24g00910, Zosma24g01150, Zosma251g00250, Zosma25g00780, Zosma25g01350, Zosma261g00150, Zosma262g00160, Zosma264g00050, Zosma278g00040, Zosma281g00170, Zosma289g00330, Zosma28g00660, Zosma28g01130, Zosma290g00060, Zosma291g00110, Zosma292g00140, Zosma296g00050, Zosma299g00020, Zosma29g00570, Zosma2g02490, Zosma305g00120,
Zosma306g00150, Zosma306g00210, Zosma31g00300, Zosma324g00230, Zosma328g00020, Zosma32g00490, Zosma330g00110, Zosma34g00420, Zosma375g00150, Zosma3g01510, Zosma3g01660, Zosma425g00030, Zosma42g00990, Zosma445g00040, Zosma44g00360, Zosma44g01490, Zosma456g00050, Zosma45g00530, Zosma490g00050, Zosma49g00090, Zosma49g00700, Zosma4g01210, Zosma515g00030, Zosma51g00450, Zosma522g00070,
Zosma52g00590, Zosma52g00670, Zosma531g00030, Zosma53g00120, Zosma53g00260, Zosma545g00040, Zosma545g00050, Zosma55g00540, Zosma563g00050, Zosma56g00610, Zosma584g00040, Zosma592g00010, Zosma5g01120, Zosma5g01700, Zosma5g01710, Zosma63g00530, Zosma64g00150, Zosma64g00390, Zosma64g00400, Zosma65g00420, Zosma65g00530, Zosma65g00560, Zosma67g00530, Zosma68g00160, Zosma69g00630,
Zosma69g00640, Zosma69g00830, Zosma6g00960, Zosma6g01740, Zosma70g00290, Zosma71g00020, Zosma72g00180, Zosma72g00290, Zosma72g00730, Zosma76g00700, Zosma77g00240, Zosma77g00390, Zosma77g00790, Zosma77g00800, Zosma79g00290, Zosma7g00440, Zosma7g00830, Zosma7g01250, Zosma7g01640, Zosma7g01650, Zosma80g00040, Zosma84g00580, Zosma89g00100, Zosma89g00160, Zosma8g00130,
Zosma8g00880, Zosma8g01230, Zosma92g00240, Zosma92g00910, Zosma93g00240, Zosma93g00280, Zosma93g00780, Zosma93g00980, Zosma96g00080, Zosma96g00320, Zosma97g00540, Zosma98g00100, Zosma98g00360, Zosma99g00430, Zosma99g00720, Zosma9g01290
